Collecting duct acid secretion - Gracilinanus agilis (agile gracile opossum)
KEGG pathway gas04966
Organism: Gracilinanus agilis (agile gracile opossum) (Eukaryotes > Animals > Mammals > Didelphimorphia)
Genes are placed on KEGG's reference pathway by orthology. The organism may not use every step.
Class: Organismal Systems > Excretory system

One of the important roles of the collecting duct segment of the kidney nephron is acid secretion. As daily food intake loads acid into the body, urinary acid excretion is essential, and urine pH can drop as low as 4.5. The alpha-intercalated cell of collecting duct is the main responsible for hydrogen secretion into the urine. The carbon dioxide, which is generated in the cells and enters from the blood, is changed to carbonic acid. This carbonic acid is divided into hydrogen ion and bicarbonate ion. Intracellular CA II catalyses the formation of these ions. The hydrogen ion is secreted into the lumen by the luminal H(+)-ATPase. The bicarbonate ion is transported to the blood side by the anion exchanger type 1. Hydrogen ion in the lumen is trapped by urinary buffers. These include ammonium and phosphate.

[Genes]
- ATP4A (123243026): potassium-transporting ATPase alpha chain 1 [K01542; EC 7.2.2.19]
- ATP4B (123239805): potassium-transporting ATPase subunit beta [K01543; EC 7.2.2.19]
- ATP6V1A (123239493): V-type proton ATPase catalytic subunit A [K02145; EC 7.1.2.2]
- ATP6V0D2 (123231871): V-type proton ATPase subunit d 2 [K02146]
- 123232085: V-type H+-transporting ATPase subunit d [K02146]
- ATP6V0D1 (123236795): V-type proton ATPase subunit d 1 [K02146]
- ATP6V1B1 (123236664): V-type proton ATPase subunit B, kidney isoform [K02147]
- ATP6V1B2 (123236969): V-type proton ATPase subunit B, brain isoform [K02147]
- ATP6V1C2 (123237035): V-type proton ATPase subunit C 2 isoform X1 [K02148]
- 123239708: V-type H+-transporting ATPase subunit C [K02148]
- ATP6V1C1 (123241001): V-type proton ATPase subunit C 1 [K02148]
- 123252548: V-type H+-transporting ATPase subunit C [K02148]
- 123254032: V-type H+-transporting ATPase subunit C [K02148]
- ATP6V1D (123237724): V-type proton ATPase subunit D [K02149]
- 123234917: V-type H+-transporting ATPase subunit E [K02150]
- ATP6V1E1 (123248936): V-type proton ATPase subunit E 1 [K02150]
- 123235715: V-type H+-transporting ATPase subunit F [K02151]
- ATP6V1F (123249061): V-type proton ATPase subunit F [K02151]
- ATP6V1G1 (123235398): V-type proton ATPase subunit G 1 isoform X1 [K02152]
- ATP6V1G3 (123244660): V-type proton ATPase subunit G 3 [K02152]
- ATP6V1G2 (123245106): V-type proton ATPase subunit G 2 isoform X1 [K02152]
- ATP6V0E1 (123237490): V-type proton ATPase subunit e 1 [K02153]
- ATP6V0E2 (123248622): V-type proton ATPase subunit e 2 [K02153]
- ATP6V0A2 (123244599): V-type proton ATPase 116 kDa subunit a2 [K02154]
- ATP6V0A1 (123245007): V-type proton ATPase 116 kDa subunit a1 [K02154]
- ATP6V0A4 (123250345): V-type proton ATPase 116 kDa subunit a [K02154]
- TCIRG1 (123250936): V-type proton ATPase 116 kDa subunit a3 [K02154]
- ATP6V0C (123230870): V-type proton ATPase 16 kDa proteolipid subunit [K02155]
- 123241857: V-type H+-transporting ATPase 16kDa proteolipid subunit [K02155]
- 123251903: V-type H+-transporting ATPase 16kDa proteolipid subunit [K02155]
- SLC4A1 (123246185): band 3 anion transport protein [K06573]
- SLC12A7 (123238007): solute carrier family 12 member 7 isoform X1 [K13627]
- 123231640: carbonic anhydrase 2-like [K18245; EC 4.2.1.1]
- 123242877: carbonic anhydrase 2-like [K18245; EC 4.2.1.1]
- 123249967: carbonic anhydrase 2-like [K18245; EC 4.2.1.1]
